Biotin metabolism in Psychrobacter glaciei
Subsystem of Psychrobacter_glaciei_S2_bc02_testmultiplegenomes (TheMEMOLab/SalmonMicrobialGenomeAtlas_SMGA), a genome-scale metabolic model of Psychrobacter glaciei. It holds 6 reactions and 9 genes.

- L-alanine + proton + Pimeloyl-CoA <-> 8-Amino-7-oxononanoate + Carbon dioxide + Coenzyme A in the cytosol. 8-amino-7-oxononanoate synthase (EC 2.3.1.47), encoded by Psychrobacter_glaciei_S2_bc02__testmultiplegenomes.RAST.CDS.1935.
- 8-Amino-7-oxononanoate + S-Adenosyl-L-methionine <-> S-Adenosyl-4-methylthio-2-oxobutanoate + 7,8-Diaminononanoate in the cytosol. adenosylmethionine-8-amino-7-oxononanoate transaminase (EC 2.6.1.62), encoded by Psychrobacter_glaciei_S2_bc02__testmultiplegenomes.RAST.CDS.2512.
- ATP + Carbon dioxide + 7,8-Diaminononanoate -> ADP + Dethiobiotin + 3 proton + hydrogenphosphate in the cytosol. dethiobiotin synthase (EC 6.3.3.3), encoded by Psychrobacter_glaciei_S2_bc02__testmultiplegenomes.RAST.CDS.2513.
- Biotinyl-5-AMP + Diphosphate -> ATP + Biotin + proton in the cytosol. biotin-[acetyl-CoA-carboxylase] ligase, irreversible, encoded by Psychrobacter_glaciei_S2_bc02__testmultiplegenomes.RAST.CDS.2488.
- Apocarboxylase (Lys residue) + Biotinyl-5-AMP -> AMP + Holocarboxylase (biotin covalent bound to Lys residue of apoC) + proton in the cytosol. Holocarboxylase Synthestase (Biotin Protein Ligase), encoded by Psychrobacter_glaciei_S2_bc02__testmultiplegenomes.RAST.CDS.2488.
- Holocarboxylase (biotin covalent bound to Lys residue of apoC) + ATP + Bicarbonate -> ADP + Carboxybiotin-carboxyl-carrier protein + proton + hydrogenphosphate in the cytosol. biotin-carboxyl-carrier-protein:carbon-dioxide ligase (ADP-forming), encoded by (Psychrobacter_glaciei_S2_bc02__testmultiplegenomes.RAST.CDS.116 or Psychrobacter_glaciei_S2_bc02__testmultiplegenomes.RAST.CDS.283) and (Psychrobacter_glaciei_S2_bc02__testmultiplegenomes.RAST.CDS.282 or Psychrobacter_glaciei_S2_bc02__testmultiplegenomes.RAST.CDS.117 or Psychrobacter_glaciei_S2_bc02__testmultiplegenomes.RAST.CDS.288).

Genes: Psychrobacter_glaciei_S2_bc02__testmultiplegenomes.RAST.CDS.2512, Psychrobacter_glaciei_S2_bc02__testmultiplegenomes.RAST.CDS.1935, Psychrobacter_glaciei_S2_bc02__testmultiplegenomes.RAST.CDS.2488, Psychrobacter_glaciei_S2_bc02__testmultiplegenomes.RAST.CDS.116, Psychrobacter_glaciei_S2_bc02__testmultiplegenomes.RAST.CDS.283, Psychrobacter_glaciei_S2_bc02__testmultiplegenomes.RAST.CDS.282, Psychrobacter_glaciei_S2_bc02__testmultiplegenomes.RAST.CDS.117, Psychrobacter_glaciei_S2_bc02__testmultiplegenomes.RAST.CDS.288, Psychrobacter_glaciei_S2_bc02__testmultiplegenomes.RAST.CDS.2513